One subsystem of EMBL GEMs Hydrogenophaga pseudoflava NBRC 102511, a genome-scale metabolic model of Hydrogenophaga pseudoflava NBRC 102511: 56 reactions and 66 genes.
The model file names no subsystems; reactions are grouped by the subsystem or pathway that their identifiers have in BiGG, VMH, KEGG or MetaCyc, so a group may be only a fragment of its pathway.

- 5-Methylthio-D-ribose [extracellular space] + H+ [extracellular space] <-> 5-Methylthio-D-ribose [cytosol] + H+ [cytosol]. 5 Methylthio D ribose transport inout via proton symport, no gene assigned.
- ATP [cytosol] + H2O [cytosol] + L-Alanine [extracellular space] -> ADP [cytosol] + L-Alanine [cytosol] + H+ [cytosol] + Phosphate [cytosol]. L-alanine transport via ABC system, encoded by WP_066150287.1 and WP_066153243.1 and WP_066153246.1 and WP_066153250.1 and WP_066153639.1.
- ATP [cytosol] + H2O [cytosol] + L-Arabinose [extracellular space] -> ADP [cytosol] + L-Arabinose [cytosol] + H+ [cytosol] + Phosphate [cytosol]. L-arabinose transport via ABC system (EC 3.6.3.17), encoded by WP_066150645.1.
- ATP [cytosol] + H2O [cytosol] + L-Aspartate [extracellular space] -> ADP [cytosol] + L-Aspartate [cytosol] + H+ [cytosol] + Phosphate [cytosol]. L-aspartate transport via ABC system (EC 3.6.3.21), encoded by WP_066156333.1 and WP_066156341.1 and WP_066156342.1 and WP_066156343.1.
- ATP [cytosol] + H2O [cytosol] + Butanesulfonate [extracellular space] -> ADP [cytosol] + H+ [cytosol] + Phosphate [cytosol] + Butanesulfonate [cytosol]. Butanesulfonate transport via ABC system, encoded by WP_066150186.1 and WP_066150192.1 and WP_066150194.1.
- ATP [cytosol] + Calcium [cytosol] + H2O [cytosol] -> ADP [cytosol] + H+ [cytosol] + Phosphate [cytosol] + Calcium [extracellular space]. Calcium efflux  via ABC system (EC 3.6.3, 3.6.3.8), encoded by WP_066156255.1.
- Cadmium [cytosol] + H+ [extracellular space] + Potassium [extracellular space] -> H+ [cytosol] + Potassium [cytosol] + Cadmium [extracellular space]. Cadminum transport out via antiport, no gene assigned.
- Co2+ [cytosol] <-> Co2+ [extracellular space]. Cobalt (Co+2) transport via diffusion (extracellular to cytoplasm), encoded by WP_084397563.1.
- H+ [extracellular space] + Chromate [cytosol] -> H+ [cytosol] + Chromate [extracellular space]. Chromate transport out via proton antiport, encoded by WP_066149499.1.
- ATP [cytosol] + Cu2+ [cytosol] + H2O [cytosol] -> ADP [cytosol] + H+ [cytosol] + Phosphate [cytosol] + Cu2+ [extracellular space]. Copper export via ATPase (EC 3.6.3.4), encoded by WP_066151925.1 or WP_084397535.1.
- H+ [extracellular space] + Diacetyl [cytosol] -> H+ [cytosol] + Diacetyl [extracellular space]. Diacetyl transport out via proton antiport, no gene assigned.
- H+ [extracellular space] + Dextrin [extracellular space] -> H+ [cytosol] + Dextrin [cytosol]. Dextrin transport in via proton symport, no gene assigned.
- Ethanolamine [extracellular space] + H+ [extracellular space] -> Ethanolamine [cytosol] + H+ [cytosol]. Ethanolamine transport inout via proton symport, encoded by WP_066156745.1.
- ATP [cytosol] + H2O [cytosol] + Ethanesulfonate [extracellular space] -> ADP [cytosol] + H+ [cytosol] + Phosphate [cytosol] + Ethanesulfonate [cytosol]. Ethanesulfonate transport via ABC system, encoded by WP_066150186.1 and WP_066150192.1 and WP_066150194.1.
- ATP [cytosol] + H2O [cytosol] + Fe2+ [extracellular space] -> ADP [cytosol] + Fe2+ [cytosol] + H+ [cytosol] + Phosphate [cytosol]. Iron (II) transport via ABC system, encoded by WP_066149819.1.
- H+ [extracellular space] + Folate [extracellular space] <-> H+ [cytosol] + Folate [cytosol]. Folate transport via proton simport, no gene assigned.
- Phosphoenolpyruvate [cytosol] + D-Fructose [extracellular space] -> D-Fructose 1-phosphate [cytosol] + Pyruvate [cytosol]. D-fructose transport via PEP:Pyr PTS, encoded by WP_066156858.1 or (WP_066156858.1 and WP_066157658.1 and WP_066157661.1).
- D-Galactonate [extracellular space] + H+ [extracellular space] <-> D-Galactonate [cytosol] + H+ [cytosol]. D-galactonate transport via proton symport, reversible, encoded by WP_066149376.1.
- H+ [extracellular space] + D Galactarate [extracellular space] -> H+ [cytosol] + D Galactarate [cytosol]. Galactarate transport in via proton symport, no gene assigned.
- ATP [cytosol] + H2O [cytosol] + L-Glutamate [extracellular space] -> ADP [cytosol] + L-Glutamate [cytosol] + H+ [cytosol] + Phosphate [cytosol]. L-glutamate transport via ABC system (EC 3.6.3.21), encoded by WP_066156333.1 and WP_066156341.1 and WP_066156342.1 and WP_066156343.1.
- ATP [cytosol] + H2O [cytosol] + Glycine [periplasm] -> ADP [cytosol] + Glycine [cytosol] + H+ [cytosol] + Phosphate [cytosol]. Glycine transport via ABC system, encoded by WP_066150520.1 and WP_066150521.1 and WP_066150935.1 and WP_066150938.1.
- Glycine betaine [extracellular space] + H+ [extracellular space] <-> Glycine betaine [cytosol] + H+ [cytosol]. Glycine betaine transport via proton symport, reversible, encoded by WP_084397392.1.
- ATP [cytosol] + H2O [cytosol] + Glycerol 3-phosphate [extracellular space] -> ADP [cytosol] + Glycerol 3-phosphate [cytosol] + H+ [cytosol] + Phosphate [cytosol]. Sn-Glycerol 3-phosphate transport via ABC system (EC 3.6.3.20), encoded by WP_066153008.1 and WP_066153011.1 and WP_066153014.1 and WP_066153017.1.
- H+ [periplasm] + Hexadecanoate (n-C16:0) [periplasm] -> H+ [cytosol] + Hexadecanoate (n-C16:0) [cytosol]. Hexadecanoate transport via proton symport, encoded by WP_066152606.1.
- ATP [cytosol] + H2O [cytosol] + L-Isoleucine [extracellular space] -> ADP [cytosol] + H+ [cytosol] + L-Isoleucine [cytosol] + Phosphate [cytosol]. L-isoleucine transport via ABC system, encoded by WP_066150287.1 and WP_066153243.1 and WP_066153246.1 and WP_066153250.1 and WP_066153639.1.
- ATP [cytosol] + H2O [cytosol] + Isethionate [extracellular space] -> ADP [cytosol] + H+ [cytosol] + Phosphate [cytosol] + Isethionate [cytosol]. Isethionate transport via ABC system, encoded by WP_066150186.1 and WP_066150192.1 and WP_066150194.1.
- ATP [cytosol] + H2O [cytosol] + L-Leucine [extracellular space] -> ADP [cytosol] + H+ [cytosol] + L-Leucine [cytosol] + Phosphate [cytosol]. L-leucine transport via ABC system, encoded by (WP_066150287.1 and WP_066151105.1 and WP_066153243.1 and WP_066153246.1 and WP_066153250.1) or (WP_066150287.1 and WP_066153243.1 and WP_066153246.1 and WP_066153250.1 and WP_066153639.1).
- L-Lactate [cytosol] + H+ [extracellular space] -> H+ [cytosol] + L-Lactate [extracellular space]. L LACt3, encoded by WP_066156864.1.
- L-Lysine [cytosol] + H+ [extracellular space] -> H+ [cytosol] + L-Lysine [extracellular space]. L lysine transport out via proton antiport reversible, encoded by WP_066156675.1.
- ATP [cytosol] + H2O [cytosol] + Maltotriose [extracellular space] -> ADP [cytosol] + H+ [cytosol] + Maltotriose [cytosol] + Phosphate [cytosol]. Maltotriose transport via ABC system (EC 3.6.3), no gene assigned.
- H+ [extracellular space] + D-Mannose 1-phosphate [extracellular space] <-> H+ [cytosol] + D-Mannose 1-phosphate [cytosol]. MAN1P transport inout via proton symport, no gene assigned.
- Magnesium [extracellular space] -> Magnesium [cytosol]. Magnesium transport in/out via permease (no H+), encoded by WP_084397563.1.
- ATP [cytosol] + H2O [cytosol] + Methanesulfonate [extracellular space] -> ADP [cytosol] + H+ [cytosol] + Methanesulfonate [cytosol] + Phosphate [cytosol]. Methanesulfonate transport via ABC system, encoded by WP_066150186.1 and WP_066150192.1 and WP_066150194.1.
- ATP [cytosol] + H2O [cytosol] + Nickel [extracellular space] -> ADP [cytosol] + H+ [cytosol] + Nickel [cytosol] + Phosphate [cytosol]. Nickel transport via ABC system (EC 3.6.3.24), no gene assigned.
- H+ [extracellular space] + Nitrate [extracellular space] -> H+ [cytosol] + Nitrate [cytosol]. Nitrate transport in via proton symport, encoded by WP_066149964.1.
- H+ [periplasm] + Undecaprenyl diphosphate galactose-rhamnose-mannose-abequose-acetyl [cytosol] -> H+ [cytosol] + Undecaprenyl diphosphate galactose-rhamnose-mannose-abequose-acetyl [periplasm]. O-antigen unit (O5) translocase, no gene assigned.
- Undecaprenyl diphosphate galactose-rhamnose-mannose-abequose-acetyl [periplasm] -> Undecaprenyl diphosphate galactose-rhamnose-mannose-abequose-acetyl [extracellular space]. O-antigen unit (O5) translocase, no gene assigned.
- ATP [cytosol] + H2O [cytosol] + Phosphate [extracellular space] -> ADP [cytosol] + H+ [cytosol] + 2 Phosphate [cytosol]. Phosphate transport via ABC system (EC 3.6.3.27), encoded by WP_066151309.1 and WP_066151311.1 and WP_066151312.1 and WP_066151313.1.
- 3 Sodium [extracellular space] + Phosphate [extracellular space] -> 3 Sodium [cytosol] + Phosphate [cytosol]. Phosphate transport in/out via three Na+ symporter, encoded by WP_066153699.1.
- ATP [cytosol] + H2O [cytosol] + Putrescine [extracellular space] -> ADP [cytosol] + H+ [cytosol] + Phosphate [cytosol] + Putrescine [cytosol]. Putrescine transport via ABC system (EC 3.6.3.31), encoded by WP_066152134.1 and WP_066152136.1 and WP_066152139.1 and WP_066156913.1.
- Putrescine [cytosol] + Agmatine [periplasm] <-> Agmatine [cytosol] + Putrescine [periplasm]. Agmatine/putrescine antiporter (periplasm), encoded by WP_066150357.1.
- ATP [cytosol] + H2O [cytosol] + D-Ribose [extracellular space] -> ADP [cytosol] + H+ [cytosol] + Phosphate [cytosol] + D-Ribose [cytosol]. D-ribose transport via ABC system (EC 3.6.3.17), encoded by WP_066150770.1 and WP_066150772.1 and WP_066150774.1 and WP_066150787.1.
- H+ [extracellular space] + Shikimate [extracellular space] <-> H+ [cytosol] + Shikimate [cytosol]. SKMt2, encoded by WP_066149405.1.
- H+ [extracellular space] + Sulfate [extracellular space] -> H+ [cytosol] + Sulfate [cytosol]. Sulfate transport in via proton symport, encoded by WP_066149596.1.
- Sulfur [extracellular space] <-> Sulfur [cytosol]. Sulfur diffusion, spontaneous (no gene).
- ATP [cytosol] + H2O [cytosol] + Sucrose [periplasm] -> ADP [cytosol] + H+ [cytosol] + Phosphate [cytosol] + Sucrose [cytosol]. Sucrose ABC transporter (periplasm), encoded by WP_066150639.1 and WP_066157574.1 and WP_066157576.1 and WP_066157578.1.
- ATP [cytosol] + H2O [cytosol] + Sulfoacetate [extracellular space] -> ADP [cytosol] + H+ [cytosol] + Phosphate [cytosol] + Sulfoacetate [cytosol]. Sulfoacetate transport via ABC system, encoded by WP_066150186.1 and WP_066150192.1 and WP_066150194.1.
- ATP [cytosol] + H2O [cytosol] + Sulfate [extracellular space] -> ADP [cytosol] + H+ [cytosol] + Phosphate [cytosol] + Sulfate [cytosol]. Sulfate transport via ABC system (EC 3.6.3.25), encoded by WP_084397380.1.
- ATP [cytosol] + H2O [cytosol] + Taurine [extracellular space] -> ADP [cytosol] + H+ [cytosol] + Phosphate [cytosol] + Taurine [cytosol]. Taurine transport via ABC system (EC 3.6.3.36), encoded by WP_066150186.1 and WP_066150192.1 and WP_066150194.1.
- ATP [cytosol] + H2O [cytosol] + Thiosulfate [extracellular space] -> ADP [cytosol] + H+ [cytosol] + Phosphate [cytosol] + Thiosulfate [cytosol]. Thiosulfate transport via ABC system (EC 3.6.3.25), encoded by WP_084397380.1.
- H+ [extracellular space] + Uracil [extracellular space] -> H+ [cytosol] + Uracil [cytosol]. Uracil transport in via proton symport, encoded by WP_066152230.1 or WP_066156619.1.
- ATP [cytosol] + H2O [cytosol] + L-Valine [extracellular space] -> ADP [cytosol] + H+ [cytosol] + Phosphate [cytosol] + L-Valine [cytosol]. L-valine transport via ABC system, encoded by WP_066150287.1 and WP_066153243.1 and WP_066153246.1 and WP_066153250.1 and WP_066153639.1.
- H+ [extracellular space] + Xanthine [extracellular space] -> H+ [cytosol] + Xanthine [cytosol]. Xanthine transport in via proton symport, encoded by WP_066160676.1.
- ATP [cytosol] + H2O [cytosol] + D-Xylose [extracellular space] -> ADP [cytosol] + H+ [cytosol] + Phosphate [cytosol] + D-Xylose [cytosol]. D-xylose transport via ABC system, encoded by WP_066150778.1 and WP_066150781.1 and WP_066152713.1.
- H+ [extracellular space] + Nitrite [extracellular space] <-> H+ [cytosol] + Nitrite [cytosol]. Nitrite transport in via proton symport, reversible, encoded by WP_066157531.1.
- Nitrite [cytosol] + Nitrate [extracellular space] -> Nitrate [cytosol] + Nitrite [extracellular space]. Nitrate transport in via nitrite antiport, encoded by WP_066157531.1.

Genes: WP_066150357.1, WP_066150287.1, WP_066153243.1, WP_066153246.1, WP_066153250.1, WP_066153639.1, WP_066150645.1, WP_066156333.1, WP_066156341.1, WP_066156342.1, WP_066156343.1, WP_066150186.1, WP_066150192.1, WP_066150194.1, WP_066156255.1, WP_084397563.1, WP_066149499.1, WP_066151925.1, WP_084397535.1, WP_066156745.1, WP_066149819.1, WP_066156858.1, WP_066157658.1, WP_066157661.1, WP_066149376.1, WP_066150520.1, WP_066150521.1, WP_066150935.1, WP_066150938.1, WP_084397392.1, WP_066153008.1, WP_066153011.1, WP_066153014.1, WP_066153017.1, WP_066152606.1, WP_066151105.1, WP_066156864.1, WP_066156675.1, WP_066157531.1, WP_066149964.1, WP_066151309.1, WP_066151311.1, WP_066151312.1, WP_066151313.1, WP_066153699.1, WP_066152134.1, WP_066152136.1, WP_066152139.1, WP_066156913.1, WP_066150770.1, WP_066150772.1, WP_066150774.1, WP_066150787.1, WP_066149405.1, WP_066149596.1, WP_066150639.1, WP_066157574.1, WP_066157576.1, WP_066157578.1, WP_084397380.1, WP_066152230.1, WP_066156619.1, WP_066160676.1, WP_066150778.1, WP_066150781.1, WP_066152713.1

Subsystem: Transport